Pathway: Peptidoglycan biosynthesis - Campylobacter ureolyticus
KEGG pathway cure00550
Organism: Campylobacter ureolyticus (Prokaryotes > Bacteria > Campylobacterota > Campylobacter)
Derived from the reference map by orthology, which does not show that the pathway is active here.
Class: Metabolism > Glycan biosynthesis and metabolism

[Reactions]
* UDP-N-acetyl-alpha-D-glucosamine => UDP-N-acetyl-3-(1-carboxyvinyl)-D-glucosamine. Phosphoenolpyruvate + UDP-N-acetyl-alpha-D-glucosamine <=> UDP-N-acetyl-3-(1-carboxyvinyl)-D-glucosamine + Orthophosphate (R00660, EC 2.5.1.7). Catalysed by UDP-N-acetylglucosamine 1-carboxyvinyltransferase: murA (CUREO_0624).
* UDP-N-acetyl-3-(1-carboxyvinyl)-D-glucosamine => UDP-N-acetylmuramate. UDP-N-acetylmuramate + NAD+ <=> UDP-N-acetyl-3-(1-carboxyvinyl)-D-glucosamine + NADH + H+ (R03191, EC 1.3.1.98). Catalysed by UDP-N-acetylmuramate dehydrogenase: murB (CUREO_0201).
* UDP-N-acetylmuramate => UDP-N-acetylmuramoyl-L-alanine. ATP + UDP-N-acetylmuramate + L-Alanine <=> ADP + Orthophosphate + UDP-N-acetylmuramoyl-L-alanine (R03193, EC 6.3.2.8). Catalysed by UDP-N-acetylmuramate--alanine ligase: murC (CUREO_0309).
* UDP-N-acetylmuramoyl-L-alanine => UDP-N-acetylmuramoyl-L-alanyl-D-glutamate. ATP + UDP-N-acetylmuramoyl-L-alanine + D-Glutamate <=> ADP + Orthophosphate + UDP-N-acetylmuramoyl-L-alanyl-D-glutamate (R02783, EC 6.3.2.9). Catalysed by UDP-N-acetylmuramoylalanine--D-glutamate ligase: murD (CUREO_1551).
* UDP-N-acetylmuramoyl-L-alanyl-gamma-D-glutamyl-L-lysine + D-Alanyl-D-alanine => UDPMurNAc(oyl-L-Ala-D-gamma-Glu-L-Lys-D-Ala-D-Ala). ATP + UDP-N-acetylmuramoyl-L-alanyl-gamma-D-glutamyl-L-lysine + D-Alanyl-D-alanine <=> ADP + Orthophosphate + UDPMurNAc(oyl-L-Ala-D-gamma-Glu-L-Lys-D-Ala-D-Ala) (R04573, EC 6.3.2.10). Catalysed by UDP-N-acetylmuramoyl-tripeptide--D-alanyl-D-alanine ligase: murF (CUREO_0881).
* UDPMurNAc(oyl-L-Ala-D-gamma-Glu-L-Lys-D-Ala-D-Ala) + di-trans,poly-cis-Undecaprenyl phosphate => MurAc(oyl-L-Ala-D-gamma-Glu-L-Lys-D-Ala-D-Ala)-diphospho-undecaprenol. UDPMurNAc(oyl-L-Ala-D-gamma-Glu-L-Lys-D-Ala-D-Ala) + di-trans,poly-cis-Undecaprenyl phosphate <=> UMP + MurAc(oyl-L-Ala-D-gamma-Glu-L-Lys-D-Ala-D-Ala)-diphospho-undecaprenol (R05629, EC 2.7.8.13). Catalysed by phospho-N-acetylmuramoyl-pentapeptide-transferase: mraY (CUREO_1552).
* MurAc(oyl-L-Ala-D-gamma-Glu-L-Lys-D-Ala-D-Ala)-diphospho-undecaprenol => Undecaprenyl-diphospho-N-acetylmuramoyl-(N-acetylglucosamine)-L-alanyl-gamma-D-glutamyl-L-lysyl-D-alanyl-D-alanine. MurAc(oyl-L-Ala-D-gamma-Glu-L-Lys-D-Ala-D-Ala)-diphospho-undecaprenol + UDP-N-acetyl-alpha-D-glucosamine <=> Undecaprenyl-diphospho-N-acetylmuramoyl-(N-acetylglucosamine)-L-alanyl-gamma-D-glutamyl-L-lysyl-D-alanyl-D-alanine + UDP (R05662, EC 2.4.1.227). Catalysed by UDP-N-acetylglucosamine--N-acetylmuramyl-(pentapeptide) pyrophosphoryl-undecaprenol N-acetylglucosamine transferase: murG (CUREO_0739).
* UDP-N-acetylmuramoyl-L-alanyl-D-glutamate => UDP-N-acetylmuramoyl-L-alanyl-gamma-D-glutamyl-meso-2,6-diaminopimelate. ATP + UDP-N-acetylmuramoyl-L-alanyl-D-glutamate + meso-2,6-Diaminoheptanedioate <=> ADP + Orthophosphate + UDP-N-acetylmuramoyl-L-alanyl-gamma-D-glutamyl-meso-2,6-diaminopimelate (R02788, EC 6.3.2.13). Catalysed by UDP-N-acetylmuramoyl-L-alanyl-D-glutamate--2,6-diaminopimelate ligase: murE (CUREO_0139).
* UDP-N-acetylmuramoyl-L-alanyl-gamma-D-glutamyl-meso-2,6-diaminopimelate + D-Alanyl-D-alanine => UDP-N-acetylmuramoyl-L-alanyl-D-glutamyl-6-carboxy-L-lysyl-D-alanyl-D-alanine. ATP + UDP-N-acetylmuramoyl-L-alanyl-gamma-D-glutamyl-meso-2,6-diaminopimelate + D-Alanyl-D-alanine <=> ADP + Orthophosphate + UDP-N-acetylmuramoyl-L-alanyl-D-glutamyl-6-carboxy-L-lysyl-D-alanyl-D-alanine (R04617, EC 6.3.2.10). Catalysed by UDP-N-acetylmuramoyl-tripeptide--D-alanyl-D-alanine ligase: murF.
* UDP-N-acetylmuramoyl-L-alanyl-D-glutamyl-6-carboxy-L-lysyl-D-alanyl-D-alanine + di-trans,poly-cis-Undecaprenyl phosphate => Undecaprenyl-diphospho-N-acetylmuramoyl-L-alanyl-D-glutamyl-meso-2,6-diaminopimeloyl-D-alanyl-D-alanine. UDP-N-acetylmuramoyl-L-alanyl-D-glutamyl-6-carboxy-L-lysyl-D-alanyl-D-alanine + di-trans,poly-cis-Undecaprenyl phosphate <=> UMP + Undecaprenyl-diphospho-N-acetylmuramoyl-L-alanyl-D-glutamyl-meso-2,6-diaminopimeloyl-D-alanyl-D-alanine (R05630, EC 2.7.8.13). Catalysed by phospho-N-acetylmuramoyl-pentapeptide-transferase: mraY.
* Undecaprenyl-diphospho-N-acetylmuramoyl-L-alanyl-D-glutamyl-meso-2,6-diaminopimeloyl-D-alanyl-D-alanine => Undecaprenyl-diphospho-N-acetylmuramoyl-(N-acetylglucosamine)-L-alanyl-D-glutamyl-meso-2,6-diaminopimeloyl-D-alanyl-D-alanine. Undecaprenyl-diphospho-N-acetylmuramoyl-L-alanyl-D-glutamyl-meso-2,6-diaminopimeloyl-D-alanyl-D-alanine + UDP-N-acetyl-alpha-D-glucosamine <=> Undecaprenyl-diphospho-N-acetylmuramoyl-(N-acetylglucosamine)-L-alanyl-D-glutamyl-meso-2,6-diaminopimeloyl-D-alanyl-D-alanine + UDP (R05032, EC 2.4.1.227). Catalysed by UDP-N-acetylglucosamine--N-acetylmuramyl-(pentapeptide) pyrophosphoryl-undecaprenol N-acetylglucosamine transferase: murG.
* UDP-N-acetyl-3-(1-carboxyvinyl)-D-glucosamine => UDP-N-acetylmuramate. UDP-N-acetylmuramate + NADP+ <=> UDP-N-acetyl-3-(1-carboxyvinyl)-D-glucosamine + NADPH + H+ (R03192, EC 1.3.1.98). Catalysed by UDP-N-acetylmuramate dehydrogenase: murB.
* D-Alanine <=> D-Alanyl-D-alanine. ATP + 2 D-Alanine <=> ADP + Orthophosphate + D-Alanyl-D-alanine (R01150, EC 6.3.2.4). Catalysed by D-alanine-D-alanine ligase: ddlA (CUREO_0884).
* trans,trans-Farnesyl diphosphate => di-trans,poly-cis-Undecaprenyl diphosphate. trans,trans-Farnesyl diphosphate + 8 Isopentenyl diphosphate <=> di-trans,poly-cis-Undecaprenyl diphosphate + 8 Diphosphate (R06447, EC 2.5.1.31). Catalysed by undecaprenyl diphosphate synthase: ispU (CUREO_0697).
* di-trans,poly-cis-Undecaprenyl diphosphate => di-trans,poly-cis-Undecaprenyl phosphate. di-trans,poly-cis-Undecaprenyl diphosphate + H2O <=> di-trans,poly-cis-Undecaprenyl phosphate + Orthophosphate (R05627, EC 3.6.1.27). Catalysed by undecaprenyl-diphosphatase: bacA (CUREO_1327).

[Other genes on the map]
* pbpA (CUREO_0584): penicillin-binding protein 1A [K05366; EC 2.4.99.28, 3.4.16.4]
* pbpC (CUREO_0614): penicillin-binding protein 1C [K05367; EC 2.4.99.28]
* ftsW (CUREO_0738): cell division protein, FtsW/RodA/SpoVE family [K03588; EC 2.4.99.28]
* rodA (CUREO_0953): rod shape-determining protein [K05837; EC 2.4.99.28]
* mrdA (CUREO_0921): penicillin-binding protein 2 [K05515; EC 3.4.16.4]
* ftsI (CUREO_0590): cell division protein FtsI / penicillin-binding protein [K03587; EC 3.4.16.4]
